Propanoate metabolism in Photobacterium phosphoreum
Subsystem of Photobacterium_phosphoreum_A12_bc58_testmultiplegenomes (TheMEMOLab/SalmonMicrobialGenomeAtlas_SMGA), a genome-scale metabolic model of Photobacterium phosphoreum. It holds 5 reactions and 11 genes.

1. Acetoacetyl Coenzyme A:Acetate Coa-Transferase, EC 6.2.1.16
   Acetoacetate + ATP + CoA -> Acetoacetyl-CoA + AMP + Diphosphate  (cytosol)
   Genes: Photobacterium_phosphoreum_A12_bc58__testmultiplegenomes.RAST.CDS.1692 or Photobacterium_phosphoreum_A12_bc58__testmultiplegenomes.RAST.CDS.1691 or Photobacterium_phosphoreum_A12_bc58__testmultiplegenomes.RAST.CDS.4154 or Photobacterium_phosphoreum_A12_bc58__testmultiplegenomes.RAST.CDS.999

2. Acylyl-CoA reductase
   H+ + NADPH + acryloyl-CoA(4-) <-> NADP+ + Propanoyl-CoA  (cytosol)
   Genes: Photobacterium_phosphoreum_A12_bc58__testmultiplegenomes.RAST.CDS.601

3. Phosphate acetyltransferase, EC 2.3.1.222, 2.3.1.8
   phosphate + Propanoyl-CoA -> CoA + Propanoyl phosphate  (cytosol)
   Genes: Photobacterium_phosphoreum_A12_bc58__testmultiplegenomes.RAST.CDS.3228

4. 2-Methylisocitrate Dehydratase, EC 4.2.1.99
   (Z)-but-2-ene-1,2,3-tricarboxylate + H2O <-> (2S,3R)-3-hydroxybutane-1,2,3-tricarboxylate  (cytosol)
   Genes: Photobacterium_phosphoreum_A12_bc58__testmultiplegenomes.RAST.CDS.170 or Photobacterium_phosphoreum_A12_bc58__testmultiplegenomes.RAST.CDS.169 or Photobacterium_phosphoreum_A12_bc58__testmultiplegenomes.RAST.CDS.168 or Photobacterium_phosphoreum_A12_bc58__testmultiplegenomes.RAST.CDS.167

5. 2-Oxobutanoate formate lyase, EC 2.3.1, 2.3.1.54
   2-Oxobutanoate + CoA -> Formate + Propanoyl-CoA  (cytosol)
   Genes: Photobacterium_phosphoreum_A12_bc58__testmultiplegenomes.RAST.CDS.3206

Genes: Photobacterium_phosphoreum_A12_bc58__testmultiplegenomes.RAST.CDS.1692, Photobacterium_phosphoreum_A12_bc58__testmultiplegenomes.RAST.CDS.1691, Photobacterium_phosphoreum_A12_bc58__testmultiplegenomes.RAST.CDS.4154, Photobacterium_phosphoreum_A12_bc58__testmultiplegenomes.RAST.CDS.999, Photobacterium_phosphoreum_A12_bc58__testmultiplegenomes.RAST.CDS.601, Photobacterium_phosphoreum_A12_bc58__testmultiplegenomes.RAST.CDS.170, Photobacterium_phosphoreum_A12_bc58__testmultiplegenomes.RAST.CDS.169, Photobacterium_phosphoreum_A12_bc58__testmultiplegenomes.RAST.CDS.168, Photobacterium_phosphoreum_A12_bc58__testmultiplegenomes.RAST.CDS.167, Photobacterium_phosphoreum_A12_bc58__testmultiplegenomes.RAST.CDS.3206, Photobacterium_phosphoreum_A12_bc58__testmultiplegenomes.RAST.CDS.3228